Organism: Capsicum annuum
Source: MapMan bin assignment (PLAZA 5.0)

Genes assigned to this bin (1):
- CAN.G24.1

MapMan bin: Lipid metabolism > glycerolipid biosynthesis > phosphatidate > plastidial phosphatidate biosynthesis > dihydroxyacetone phosphate reductase (SFD1)
Identifier: 5.2.1.1.1
Parent bin: Lipid metabolism > glycerolipid biosynthesis > phosphatidate > plastidial phosphatidate biosynthesis
